A KEGG organism pathway
Organism: Litorivicinus lipolyticus (Prokaryotes > Bacteria > other Gammaproteobacteria > Litorivicinus)
The steps and any description are KEGG's general ones. This genome's genes are matched to them by orthology.

Reaction sequence 1 (genes listed for only part of it)
Step 1: 5-Phospho-alpha-D-ribose 1-diphosphate <=> 1-(5-Phospho-D-ribosyl)-ATP. 1-(5-Phospho-D-ribosyl)-ATP + Diphosphate <=> ATP + 5-Phospho-alpha-D-ribose 1-diphosphate (R01071, EC 2.4.2.17). Catalysed by ATP phosphoribosyltransferase: GH975_10480; ATP phosphoribosyltransferase regulatory subunit: GH975_01880.
Step 2: 1-(5-Phospho-D-ribosyl)-ATP => Phosphoribosyl-AMP. 1-(5-Phospho-D-ribosyl)-ATP + H2O <=> Phosphoribosyl-AMP + Diphosphate (R04035, EC 3.6.1.31). Catalysed by phosphoribosyl-ATP pyrophosphohydrolase: GH975_01525.
Step 3: Phosphoribosyl-AMP => 5-(5-Phospho-D-ribosylaminoformimino)-1-(5-phosphoribosyl)-imidazole-4-carboxamide. Phosphoribosyl-AMP + H2O <=> 5-(5-Phospho-D-ribosylaminoformimino)-1-(5-phosphoribosyl)-imidazole-4-carboxamide (R04037, EC 3.5.4.19). Catalysed by phosphoribosyl-AMP cyclohydrolase: hisI (GH975_01530).
Step 4: 5-(5-Phospho-D-ribosylaminoformimino)-1-(5-phosphoribosyl)-imidazole-4-carboxamide <=> N-(5'-Phospho-D-1'-ribulosylformimino)-5-amino-1-(5''-phospho-D-ribosyl)-4-imidazolecarboxamide (R04640, EC 5.3.1.16). Catalysed by phosphoribosylformimino-5-aminoimidazole carboxamide ribotide isomerase: hisA (GH975_11900).
Step 5: N-(5'-Phospho-D-1'-ribulosylformimino)-5-amino-1-(5''-phospho-D-ribosyl)-4-imidazolecarboxamide => D-erythro-1-(Imidazol-4-yl)glycerol 3-phosphate. N-(5'-Phospho-D-1'-ribulosylformimino)-5-amino-1-(5''-phospho-D-ribosyl)-4-imidazolecarboxamide + L-Glutamine <=> D-erythro-1-(Imidazol-4-yl)glycerol 3-phosphate + 1-(5'-Phosphoribosyl)-5-amino-4-imidazolecarboxamide + L-Glutamate (R04558, EC 4.3.2.10). Catalysed by imidazole glycerol-phosphate synthase subunit HisF: hisF (GH975_11895); imidazole glycerol-phosphate synthase subunit HisH: hisH (GH975_11905).
Step 6: D-erythro-1-(Imidazol-4-yl)glycerol 3-phosphate => 3-(Imidazol-4-yl)-2-oxopropyl phosphate. D-erythro-1-(Imidazol-4-yl)glycerol 3-phosphate <=> 3-(Imidazol-4-yl)-2-oxopropyl phosphate + H2O (R03457, EC 4.2.1.19). Catalysed by imidazoleglycerol-phosphate dehydratase: hisB (GH975_11910).
Step 7: 3-(Imidazol-4-yl)-2-oxopropyl phosphate <=> L-Histidinol phosphate. L-Histidinol phosphate + 2-Oxoglutarate <=> 3-(Imidazol-4-yl)-2-oxopropyl phosphate + L-Glutamate (R03243, EC 2.6.1.9). Catalysed by histidinol-phosphate aminotransferase: GH975_10470.
Step 8: L-Histidinol phosphate => L-Histidinol. Reaction R03013. No gene is listed for this step.
Step 9: L-Histidinol => L-Histidinal. L-Histidinol + NAD+ <=> L-Histidinal + NADH + H+ (R03012, EC 1.1.1.23). Catalysed by histidinol dehydrogenase: hisD (GH975_10475).
Step 10: L-Histidinal => L-Histidine. L-Histidinal + H2O + NAD+ <=> L-Histidine + NADH + H+ (R01163, EC 1.1.1.23). Catalysed by histidinol dehydrogenase: hisD.

Further reactions
* Imidazole-4-acetaldehyde => Imidazole-4-acetate. Imidazole-4-acetaldehyde + NAD+ + H2O <=> Imidazole-4-acetate + NADH + H+ (R04065, EC 1.2.1.3). Catalysed by aldehyde dehydrogenase (NAD+): GH975_07460.

The pathway described above: Histidine metabolism - Litorivicinus lipolyticus
KEGG pathway llp00340
Class: Metabolism > Amino acid metabolism

Modules complete in this genome
* Histidine biosynthesis, PRPP => histidine (M00026)
